# Nocardia seriolae NK201610020

Carbohydrate-active enzymes of this genome, by CAZy family (locus or protein name [GenBank protein]).
Taxonomy ID: 37332
Lineage: cellular organisms; Bacteria; Bacillati; Actinomycetota; Actinomycetes; Mycobacteriales; Nocardiaceae; Nocardia
Glycoside Hydrolases (GH) in 50 proteins; GlycosylTransferases (GT) in 65 proteins; Carbohydrate Esterases (CE) in 13 proteins; Auxiliary Activitys (AA) in 1 proteins; Carbohydrate-Binding Modules (CBM) in 8 proteins

GH1
  IMZ23_06780 [QOW34725.1]
  IMZ23_04035 [QOW34287.1]
  IMZ23_11820 [QOW35546.1]
  IMZ23_18965 [QOW37341.1]
  IMZ23_11815 [QOW37184.1]
  IMZ23_15025 [QOW36081.1]
GH3
  IMZ23_28715 [QOW31974.1]
  IMZ23_14895 [QOW36060.1]
GH5
  IMZ23_30275 [QOW32239.1]
  IMZ23_34085 [QOW37664.1]
GH6
  IMZ23_15525 (fragment) [QOW37821.1]
GH10
  IMZ23_22530 [QOW30922.1]
GH13
  IMZ23_04960 (TreY) [QOW34432.1]
  IMZ23_03495 [QOW34192.1]
  IMZ23_00140 [QOW36876.1]
GH15
  IMZ23_27610 (OtsB) [QOW31793.1]
  IMZ23_01140 [QOW36912.1]
  IMZ23_14690 [QOW36026.1]
GH16
  IMZ23_37310 [QOW33375.1]
  IMZ23_22200 [QOW30866.1]
GH20
  IMZ23_26025 [QOW31521.1]
GH23
  IMZ23_06970 [QOW37056.1]
GH25
  IMZ23_34745 [QOW32984.1]
  IMZ23_30655 [QOW32309.1]
  IMZ23_29815 [QOW32161.1]
  IMZ23_11405 [QOW35484.1]
GH38
  IMZ23_07740 [QOW34884.1]
GH57
  IMZ23_20935 [QOW30654.1]
GH63
  IMZ23_29820 [QOW32162.1]
GH65
  IMZ23_12845 [QOW35716.1]
GH76
  IMZ23_28350 [QOW31914.1]
GH172
  IMZ23_00780 [QOW33757.1]
GH176
  IMZ23_25640 [QOW31462.1]
GH183
  IMZ23_28325 [QOW31910.1]
  IMZ23_28680 [QOW31968.1]
  IMZ23_29920 [QOW32179.1]
  IMZ23_29925 [QOW32180.1]
GHnc
  IMZ23_37175 [QOW33354.1]
  IMZ23_38385 [QOW33549.1]
  IMZ23_37180 [QOW33355.1]
  IMZ23_35895 [QOW33158.1]
  IMZ23_12205 [QOW35608.1]
  IMZ23_04900 [QOW37003.1]
  IMZ23_33895 [QOW37660.1]
  IMZ23_32545 (fragment) [QOW37632.1]
  IMZ23_34105 [QOW37665.1]
  IMZ23_37490 [QOW33402.1]
  IMZ23_26170 [QOW31543.1]
GT1
  IMZ23_03930 [QOW34267.1]
  IMZ23_35365 [QOW33086.1]
  IMZ23_27160 [QOW31720.1]
  IMZ23_08500 [QOW35011.1]
  IMZ23_17890 (fragment) [QOW36555.1]
  IMZ23_17885 (fragment) [QOW36554.1]
  IMZ23_18150 [QOW36599.1]
GT2
  IMZ23_06380 [QOW34666.1]
  IMZ23_06435 [QOW34673.1]
  IMZ23_07995 [QOW34927.1]
  IMZ23_30875 [QOW32349.1]
  IMZ23_31120 [QOW32391.1]
  IMZ23_28070 [QOW31869.1]
  IMZ23_33910 (MftF) [QOW32846.1]
  IMZ23_22230 [QOW30871.1]
  IMZ23_22260 [QOW30876.1]
  IMZ23_04910 [QOW34422.1]
  IMZ23_31155 [QOW32397.1]
  IMZ23_04515 [QOW34361.1]
  IMZ23_15515 (fragment) [QOW37820.1]
  IMZ23_33975 (fragment) [QOW37661.1]
  IMZ23_31130 [QOW37599.1]
  IMZ23_15510 (fragment) [QOW36155.1]
  IMZ23_36630 [QOW37732.1]
GT2+GT2
  IMZ23_22195 [QOW30865.1]
GT4
  IMZ23_08505 [QOW35012.1]
  IMZ23_27540 [QOW31782.1]
  IMZ23_20940 [QOW30655.1]
  IMZ23_22275 [QOW30878.1]
  IMZ23_22225 [QOW30870.1]
  IMZ23_28790 [QOW31986.1]
  IMZ23_04425 [QOW34349.1]
  IMZ23_32960 (MshA) [QOW32685.1]
  IMZ23_15335 [QOW36130.1]
  IMZ23_07955 (fragment) [QOW37081.1]
  IMZ23_10440 [QOW35329.1]
  IMZ23_25635 [QOW37475.1]
  IMZ23_37220 (GlgA) [QOW37749.1]
  IMZ23_12830 [QOW35713.1]
GT9
  IMZ23_09980 [QOW35253.1]
GT20
  IMZ23_27070 [QOW31702.1]
GT26
  IMZ23_22210 [QOW30868.1]
GT28
  IMZ23_21150 [QOW30684.1]
GT35
  IMZ23_03505 (GlgP) [QOW34193.1]
GT39
  IMZ23_38800 [QOW37789.1]
GT51
  IMZ23_29645 [QOW32131.1]
  IMZ23_32070 [QOW32545.1]
  IMZ23_29615 [QOW32125.1]
GT53
  IMZ23_30980 [QOW32367.1]
  IMZ23_30985 [QOW32368.1]
  IMZ23_04715 [QOW36994.1]
  IMZ23_01610 [QOW36924.1]
GT81
  IMZ23_37300 [QOW33373.1]
GT85
  IMZ23_31005 [QOW32370.1]
GT87
  IMZ23_26895 [QOW31672.1]
  IMZ23_00280 [QOW33683.1]
  IMZ23_37475 [QOW33399.1]
  IMZ23_37470 [QOW37757.1]
  IMZ23_18250 [QOW36617.1]
  IMZ23_01565 [QOW36923.1]
GT89
  IMZ23_30890 [QOW32352.1]
GT119
  IMZ23_04590 (FtsW) [QOW34374.1]
  IMZ23_30195 [QOW32224.1]
  IMZ23_01340 [QOW36916.1]
GTnc
  IMZ23_10270 (fragment) [QOW37147.1]
CE1
  IMZ23_08850 [QOW35069.1]
  IMZ23_30900 [QOW32354.1]
  IMZ23_30895 [QOW32353.1]
  IMZ23_30915 [QOW32356.1]
  IMZ23_30925 [QOW32357.1]
  IMZ23_30910 [QOW32355.1]
  IMZ23_30920 (fragment) [QOW37594.1]
  IMZ23_30905 [QOW37593.1]
CE4
  IMZ23_18605 (PuuE) [QOW37332.1]
CE9
  IMZ23_22930 [QOW30985.1]
  IMZ23_13720 [QOW35869.1]
CE14
  IMZ23_37445 (MshB) [QOW37756.1]
  IMZ23_38010 (McA) [QOW37770.1]
AA10+CBM12
  IMZ23_28585 [QOW37548.1]
CBM13
  IMZ23_08070 [QOW34938.1]
CBM42
  IMZ23_10685 [QOW35372.1]
CBM48+GH13
  IMZ23_04965 (GlgX) [QOW34433.1]
  IMZ23_03490 (GlgB) [QOW34191.1]
CBM50
  IMZ23_26215 [QOW31552.1]
  IMZ23_10840 [QOW35395.1]
CBM63
  IMZ23_07895 [QOW34911.1]